# FAS
Organism: Macaca mulatta
Protein name: Tumor necrosis factor receptor superfamily member 6

Ligands in cell-cell communication lists:
1. FASLG (Tumor necrosis factor ligand superfamily member 6): listed by ConnectomeDB2025; inferred from the human pair; PMID 12887920, 9126929, 9228058
2. TNFSF13: listed by ConnectomeDB2025; inferred from the human pair; PMID 10706119